AGORA2 Lactobacillus pentosus KCA1: Glycine, serine, alanine, and threonine metabolism
Organism: Lactobacillus pentosus KCA1
15 reactions and 22 genes.
Reactions are grouped by the subsystem they have in other AGORA2 strains.

- L-aspartate + ATP -> 4-Phospho-L-aspartate + ADP in the cytoplasm. aspartate kinase, irreversible, encoded by 1136177.4.1819.peg or 1136177.4.2421.peg or 1136177.4.392.peg.
- L-Aspartate 4-semialdehyde + NADP+ + phosphate <-> 4-Phospho-L-aspartate + H+ + NADPH in the cytoplasm. aspartate-semialdehyde dehydrogenase (EC 1.2.1.11), encoded by 1136177.4.2047_2.peg. MetaNetX MNXR832.
- Choline + NAD+ -> betaine aldehyde + H+ + NADH in the cytoplasm. choline dehydrogenase (EC 1.1.1.-, 1.1.1.1), encoded by g.24585.CDS.2164 or g.24585.CDS.2178 or g.24585.CDS.1201 or g.24585.CDS.2950 or g.24585.CDS.1421 or g.24585.CDS.2626. Rhea 33054; KEGG R08557; MetaNetX MNXR96697.
- S-Aminomethyldihydrolipoylprotein + 5,6,7,8-Tetrahydrofolate -> Dihydrolipolprotein + 5,10-Methylenetetrahydrofolate + Ammonium in the cytoplasm. glycine cleavage complex (EC 2.1.2.10), encoded by (unknown gene and g.24585.CDS.2684) or g.24585.CDS.2609. MetaNetX MNXR82977.
- Dihydrolipolprotein + NAD+ -> H+ + Lipoylprotein + NADH in the cytoplasm. glycine-cleavage complex (EC 1.8.1.4), encoded by (unknown gene and g.24585.CDS.2684) or unknown genes and g.24585.CDS.2684). MetaNetX MNXR2572.
- L-serine + 5,6,7,8-Tetrahydrofolate <-> Glycine + H2O + 5,10-Methylenetetrahydrofolate in the cytoplasm. Glycine Hydroxymethyltransferase, Reversible (EC 2.1.2.1), encoded by 1136177.4.1875.peg. Rhea 15484; KEGG R00945; MetaNetX MNXR100142.
- H+ + 3-hydroxypyruvate + NADH <-> D-glycerate + NAD+ in the cytoplasm. glycerate dehydrogenase (EC 1.1.1.29), encoded by g.24585.CDS.113 or g.24585.CDS.113 or g.24585.CDS.113. MetaNetX MNXR2769.
- H+ + 3-hydroxypyruvate + NADPH <-> D-glycerate + NADP+ in the cytoplasm. Glycerate dehydrogenase (NADP) (EC 1.1.1.79, 1.1.1.81), encoded by g.24585.CDS.113 or g.24585.CDS.113. MetaNetX MNXR3016.
- L-homoserine + NAD+ <-> L-Aspartate 4-semialdehyde + H+ + NADH in the cytoplasm. homoserine dehydrogenase (NADH) (EC 1.1.1.3), encoded by 1136177.4.2002.peg or 1136177.4.73.peg. MetaNetX MNXR3044.
- L-homoserine + NADP+ <-> L-Aspartate 4-semialdehyde + H+ + NADPH in the cytoplasm. homoserine dehydrogenase (NADPH) (EC 1.1.1.3), encoded by 1136177.4.2002.peg or 1136177.4.73.peg. MetaNetX MNXR3045.
- ATP + L-homoserine -> ADP + H+ + O-phosphonato-L-homoserine(2-) in the cytoplasm. homoserine kinase (EC 2.7.1.39), encoded by 1136177.4.74_6.peg. Rhea 13988; KEGG R01771; MetaNetX MNXR100737.
- H2O + O-phosphonato-L-homoserine(2-) -> phosphate + L-threonine in the cytoplasm. Threonine Synthase (EC 4.2.3.1), encoded by 1136177.4.2194.peg. KEGG R01466; MetaNetX MNXR104846.
- 3-Phospho-D-glycerate + NAD+ <-> 3-phosphonatooxypyruvate(3-) + H+ + NADH in the cytoplasm. 3-Phospho-D-glycerateNAD+ 2-oxidoreductase (EC 1.1.1.95), encoded by 1136177.4.1648.peg or 1136177.4.2225.peg. MetaNetX MNXR4184.
- 3-phosphonatooxypyruvate(3-) + L-glutamate -> 2-Oxoglutarate + O-Phospho-L-serine in the cytoplasm. Phosphoserine Transaminase (EC 2.6.1.52), encoded by 1136177.4.1649_2.peg. Rhea 14332; KEGG R04173; MetaNetX MNXR103225.
- D-serine -> Ammonium + Pyruvate in the cytoplasm. d_Serine deaminase (EC 4.3.1.18), encoded by g.24585.CDS.2023. MetaNetX MNXR84189.